Organism: Methylophaga frappieri. Proteins placed by automatic annotation (unreviewed entries).

Sub-pathway: (R)-lactate from methylglyoxal
Step 2 of 2: hydroxyacylglutathione hydrolase (EC 3.1.2.6). Genes: gloB (Q7C_2137, I1YK30)
  an S-(2-hydroxyacyl)glutathione + H2O = a 2-hydroxy carboxylate + glutathione + H(+) [RHEA:21864]

Pathway: methylglyoxal degradation (secondary metabolite metabolism) in Methylophaga frappieri.
